Folate transport and metabolism - Candidatus Pantoea soli
KEGG pathway pdis04981
Organism: Candidatus Pantoea soli (Prokaryotes > Bacteria > Enterobacteria > Pantoea)
Genes are placed on KEGG's reference pathway by orthology. The organism may not use every step.
Class: Organismal Systems > Digestive system

Genes
  D8B20_14055: 5-formyltetrahydrofolate cyclo-ligase [K01934; EC 6.3.3.2]
  D8B20_03125: type 3 dihydrofolate reductase [K00287; EC 1.5.1.3]
  D8B20_12805: serine hydroxymethyltransferase [K00600; EC 2.1.2.1]
  D8B20_13825: thymidylate synthase [K00560; EC 2.1.1.45]
  D8B20_13095: homocysteine S-methyltransferase [K00547; EC 2.1.1.10]
  D8B20_01115: methionine synthase [K00548; EC 2.1.1.13]
